Riboflavin biosynthesis in Aegilops tauschii subsp. strangulata

Class: Cofactor biosynthesis. Proteins placed by automatic annotation (unreviewed entries).

Sub-pathway: 2-hydroxy-3-oxobutyl phosphate from D-ribulose 5-phosphate
Step 1 of 1: 3,4-dihydroxy-2-butanone-4-phosphate synthase (EC 4.1.99.12). Genes: LOC109749705 (A0A452Z9M1), AET1Gv20682700 (A0A452Z9N1)
  D-ribulose 5-phosphate = (2S)-2-hydroxy-3-oxobutyl phosphate + formate + H(+) [RHEA:18457]

Sub-pathway: 5-amino-6-(D-ribitylamino)uracil from GTP
Step 1 of 4: GTP cyclohydrolase II (EC 3.5.4.25). Genes: LOC109749705 (A0A452Z9K5), LOC109781439 (A0A453NYA4), AET6Gv20548400 (A0A453NYP3), LOC109758870 (A0A453SL46)
  GTP + 4 H2O = 2,5-diamino-6-hydroxy-4-(5-phosphoribosylamino)-pyrimidine + formate + 2 phosphate + 3 H(+) [RHEA:23704]
Step 3 of 4: 5-amino-6-(5-phosphoribosylamino)uracil reductase (EC 1.1.1.193). Genes: LOC109762397 (A0A453Q342)
  5-amino-6-(5-phospho-D-ribitylamino)uracil + NADP(+) = 5-amino-6-(5-phospho-D-ribosylamino)uracil + NADPH + H(+) [RHEA:17845]
  5-amino-6-(5-phospho-D-ribosylamino)uracil + H2O = 5,6-diaminouracil + D-ribose 5-phosphate [RHEA:55020]
  2,5-diamino-6-hydroxy-4-(5-phosphoribosylamino)-pyrimidine + H2O = 2,5,6-triamino-4-hydroxypyrimidine + D-ribose 5-phosphate [RHEA:23436]
Step 3 of 4. Genes: LOC109762397 (A0A453Q3B3)
  2,5-diamino-6-hydroxy-4-(5-phosphoribosylamino)-pyrimidine + H2O = 2,5,6-triamino-4-hydroxypyrimidine + D-ribose 5-phosphate [RHEA:23436]
  5-amino-6-(5-phospho-D-ribosylamino)uracil + H2O = 5,6-diaminouracil + D-ribose 5-phosphate [RHEA:55020]
Step 3 of 4. Genes: LOC109762397 (A0A453Q2S0)
  5-amino-6-(5-phospho-D-ribosylamino)uracil + H2O = 5,6-diaminouracil + D-ribose 5-phosphate [RHEA:55020]
  2,5-diamino-6-hydroxy-4-(5-phosphoribosylamino)-pyrimidine + H2O = 2,5,6-triamino-4-hydroxypyrimidine + D-ribose 5-phosphate [RHEA:23436]

Sub-pathway: riboflavin from 2-hydroxy-3-oxobutyl phosphate and 5-amino-6-(D-ribitylamino)uracil
Step 1 of 2: 6,7-dimethyl-8-ribityllumazine synthase (EC 2.5.1.78). Genes: LOC109770356 (A0A453CB06)
  (2S)-2-hydroxy-3-oxobutyl phosphate + 5-amino-6-(D-ribitylamino)uracil = 6,7-dimethyl-8-(1-D-ribityl)lumazine + phosphate + 2 H2O + H(+) [RHEA:26152]

Not placed at a step:
Other members. Genes: LOC109749705 (A0A452Z9L0), AET1Gv20682700 (A0A452Z9P2), AET4Gv20822000 (A0A453J7G6), LOC109762397 (A0A453Q2T8)
